Target: KCNK2
Organism: Homo sapiens
Evidence: text mining, prediction, high-throughput screens or automatic expansion of pathway diagrams; not curated as such by hand
Identifier: O95069
Protein name: Potassium channel subfamily K member 2

Text-mined or predicted regulation:
- TP53 (Cellular tumor antigen p53) regulates transcription of KCNK2 [PAZAR, DoRothEA confidence D; PMID 21394211]
- Transcription factors without a cited paper, each regulates transcription of KCNK2: AHR, HIF1A, NCOA3, RUNX2, SATB1, SNAPC4 [ReMap, DoRothEA confidence D]; CEBPA, CTCF, E2F1, EGR1, FOXA1, GATA2, PRDM14, SOX2, STAT1, TFAP2C [PAZAR, DoRothEA confidence D]; GATA3 [PAZAR, ReMap, DoRothEA confidence B]; NANOG, RAD21 [ENCODE-distal]